Signaling by VEGF

Organism: Drosophila melanogaster
Source: Reactome R-DME-194138; GO: vascular endothelial growth factor receptor signaling pathway (GO:0048010)

Inferred computationally, by protein orthology, from the curated human pathway; names of forms and residue numbers follow that pathway's proteins.

Evidence (PubMed): 15585754, 16336962, 13678960, 16835467, 16633338

Part of: Signaling by Receptor Tyrosine Kinases
Sub-pathways:
- VEGFA-VEGFR2 Pathway

Members (sub-pathways included) (50): Abi, Akt, CG14207, CG31960, Cyfip, HSPC300, Hem, Hsp83, IRSp53, Lst8, MAPk-Ak2, Nos, Pak, Pak3, Pdk1, Pi3K21B, Pi3K92E, Pkc53E, Pkcdelta, Prm, Pvr, Rac1, Ras85D, Rho1, Rok, SCAR, Sin1, Sk1, Spt, Sry-alpha, TpnC25D, TpnC4, TpnC41C, TpnC47D, TpnC73F, Vav, aPKC, alpha-Cat, arm, azot, gukh, inaC, mTor, p120ctn, p38a, p38b, p38c, rictor, trbl, vap